# Cytoskeleton in muscle cells - Monodelphis domestica (gray short-tailed opossum)
KEGG pathway mdo04820
Organism: Monodelphis domestica (gray short-tailed opossum) (Eukaryotes > Animals > Mammals > Didelphimorphia)
Projected from a reference pathway through KEGG orthologs, so not all of it need apply to this organism.
Class: Cellular Processes > Cell motility

## Genes
  AMPD1 (100009726): adenosine monophosphate deaminase 1 [K01490; EC 3.5.4.6]
  AMPD3 (100029814): adenosine monophosphate deaminase 3 [K01490; EC 3.5.4.6]
  AMPD2 (100033068): adenosine monophosphate deaminase 2 [K01490; EC 3.5.4.6]
  ATP1A4 (100029754): sodium/potassium-transporting ATPase subunit alpha-4 [K01539; EC 7.2.2.13]
  ATP1A2 (100029759): sodium/potassium-transporting ATPase subunit alpha-2 [K01539; EC 7.2.2.13]
  ATP1B2 (100015422): ATPase Na+/K+ transporting subunit beta 2 [K01540]
  ATP1B1 (100019139): ATPase Na+/K+ transporting subunit beta 1 [K01540]
  ATP1B4 (100020118): ATPase Na+/K+ transporting family member beta 4 [K01540]
  ATP1B3 (100618619): ATPase Na+/K+ transporting subunit beta 3 [K01540]
  ENO1 (100010100): alpha-enolase [K01689; EC 4.2.1.11]
  100010766: alpha-enolase-like [K01689; EC 4.2.1.11]
  ENO3 (100016569): enolase 3 [K01689; EC 4.2.1.11]
  FMN2 (100027801): formin 2 [K02184]
  DAAM1 (100026517): dishevelled associated activator of morphogenesis 1 [K04512]
  DAAM2 (100029818): dishevelled associated activator of morphogenesis 2 [K04512]
  COMP (100016186): cartilage oligomeric matrix protein [K04659]
  THBS3 (100022025): thrombospondin 3 [K04659]
  THBS4 (100032579): thrombospondin 4 [K04659]
  THBS2 (100032659): thrombospondin 2 [K04659]
  DCN (100011570): decorin [K04660]
  LAMA1 (100015923): laminin subunit alpha 1 [K05637]
  LAMA2 (100030895): laminin subunit alpha 2 [K05637]
  100011313: actin, cytoplasmic 1 [K05692]
  ACTB (100011351): actin beta [K05692]
  100016601: actin, cytoplasmic 1-like [K05692]
  100020439: actin, cytoplasmic 1-like [K05692]
  100024060: actin, cytoplasmic 1-like [K05692]
  ACTG1 (100025924): actin gamma 1 [K05692]
  100028958: actin, cytoplasmic 1-like [K05692]
  100029767: actin, cytoplasmic type 5 [K05692]
  103096124: actin, cytoplasmic 1-like [K05692]
  VCL (100010978): vinculin [K05700]
  FN1 (100014118): fibronectin 1 [K05717]
  ITGB1 (100018342): integrin subunit beta 1 [K05719]
  MYL1 (100013093): myosin light chain 1 [K05738]
  DIAPH1 (100027799): diaphanous related formin 1 [K05740]
  DIAPH2 (100021927): diaphanous related formin 2 [K05741]
  DIAPH3 (100011744): diaphanous related formin 3 [K05745]
  TNNC1 (100020553): troponin C1, slow skeletal and cardiac type [K05865]
  SPTAN1 (100011839): spectrin alpha, non-erythrocytic 1 [K06114]
  SPTBN5 (100009735): spectrin beta, non-erythrocytic 5 [K06115]
  SPTBN4 (100017924): spectrin beta, non-erythrocytic 4 [K06115]
  SPTBN1 (100032059): spectrin beta, non-erythrocytic 1 [K06115]
  COL1A1 (100019354): collagen type I alpha 1 chain [K06236]
  COL1A2 (100032285): collagen alpha-2(I) chain-like [K06236]
  COL4A3 (100021663): collagen type IV alpha 3 chain [K06237]
  COL4A4 (100021728): collagen type IV alpha 4 chain [K06237]
  COL4A2 (100023678): collagen type IV alpha 2 chain [K06237]
  COL4A1 (100023705): collagen type IV alpha 1 chain [K06237]
  COL4A5 (100025514): collagen alpha-5(IV) chain [K06237]
  COL6A3 (100017951): collagen type VI alpha 3 chain [K06238]
  COL6A2 (100026420): collagen type VI alpha 2 chain [K06238]
  COL6A6 (100030389): collagen type VI alpha 6 chain [K06238]
  COL6A5 (100030416): collagen alpha-5(VI) chain [K06238]
  100030437: collagen alpha-4(VI) chain-like [K06238]
  COL6A1 (100617956): collagen type VI alpha 1 chain [K06238]
  AGRN (100619189): agrin [K06254]
  HSPG2 (100617792): heparan sulfate proteoglycan 2 [K06255]
  SDC1 (103106768): syndecan 1 [K06257]
  DAG1 (100027899): dystroglycan 1 [K06265]
  TLN2 (100016699): talin 2 [K06271]
  TLN1 (100028083): talin 1 [K06271]
  ZYX (100011992): zyxin [K06273]
  ITGA2B (100023354): integrin subunit alpha 2b [K06476]
  ITGA1 (100031492): integrin subunit alpha 1 [K06480]
  ITGA2 (100031498): integrin subunit alpha 2 [K06481]
  ITGA3 (100022489): integrin subunit alpha 3 [K06482]
  ITGA4 (100027449): integrin subunit alpha 4 [K06483]
  ITGA6 (100018376): integrin subunit alpha 6 [K06485]
  ITGAV (100028127): integrin subunit alpha V [K06487]
  ITGB3 (100025359): integrin subunit beta 3 [K06493]
  ITGB4 (100027264): integrin subunit beta 4 [K06525]
  ITGA8 (100027090): integrin subunit alpha 8 [K06584]
  ITGA9 (100019816): integrin subunit alpha 9 [K06585]
  ITGA10 (100014893): integrin subunit alpha 10 [K06586]
  ITGA11 (100025947): integrin subunit alpha 11 [K06587]
  ITGB5 (100020074): integrin subunit beta 5 [K06588]
  ITGB6 (100022034): integrin subunit beta 6 [K06589]
  ITGB8 (100018731): integrin subunit beta 8 [K06591]
  VCAN (100014858): versican [K06793]
  FBN1 (100025769): fibrillin 1 [K06825]
  NID2 (100009773): nidogen (entactin) [K06826]
  NID1 (100028373): nidogen (entactin) [K06826]
  DSG2 (100031117): desmoglein 2 [K07597]
  DSC2 (100031170): desmocollin 2 [K07601]
  VIM (100020416): vimentin [K07606]
  DES (100010017): desmin [K07610]
  LMNB1 (100016685): lamin B1 [K07611]
  LMNB2 (100020019): lamin B2 [K07611]
  COL9A1 (100020680): collagen type IX alpha 1 chain [K08131]
  COL9A3 (100025683): collagen type IX alpha 3 chain [K08131]
  COL9A2 (100032118): collagen type IX alpha 2 chain [K08131]
  CAPN3 (100010062): calpain 3 [K08573; EC 3.4.22.54]
  ANK2 (100010497): ankyrin 2 [K09255]
  ANK3 (100019296): ankyrin 3 [K09259]
  TPM3 (100015402): tropomyosin 3 [K09290]
  CSRP1 (100011212): cysteine and glycine rich protein 1 [K09377]
  100016597: cysteine and glycine-rich protein 2 [K09377]
  CSRP2 (100018593): cysteine and glycine rich protein 2 [K09377]
  CSRP3 (100021988): cysteine and glycine rich protein 3 [K09377]
  JUP (100012969): junction plakoglobin [K10056]
  MYL2 (100019715): myosin light chain 2 [K10351]
  MYH10 (100012731): myosin heavy chain 10 [K10352]
  MYH11 (100016741): myosin heavy chain 11 [K10352]
  MYH9 (100024892): myosin heavy chain 9 [K10352]
  100014836: actin, alpha skeletal muscle 3-like [K10354]
  ACTA1 (100022118): actin, alpha 1, skeletal muscle [K10354]
  CAPZA1 (100030578): capping actin protein of muscle Z-line alpha subunit 1 [K10364]
  CAPZA3 (103098152): capping actin protein of muscle Z-line alpha subunit 3 [K10364]
  CAPZA2 (780952): capping actin protein of muscle Z-line alpha subunit 2 [K10364]
  CAPZB (100027610): capping actin protein of muscle Z-line beta subunit [K10365]
  DMD (100029652): dystrophin [K10366]
  TMOD1 (100014203): tropomodulin 1 [K10370]
  TMOD4 (100017884): tropomodulin 4 [K10370]
  TMOD2 (100026300): tropomodulin 2 [K10370]
  TMOD3 (100026323): tropomodulin 3 [K10370]
  TNNI1 (100014100): troponin I1, slow skeletal type [K10371]
  TNNT1 (100032910): troponin T1, slow skeletal type [K10372]
  TPM1 (100016737): tropomyosin 1 (alpha) [K10373]
  TPM2 (100020343): tropomyosin 2 (beta) [K10374]
  TPM4 (100617065): tropomyosin 4 [K10375]
  DSP (100027776): desmoplakin [K10381]
  PLEC (100014955): plectin [K10388]
  TRIM54 (100031069): tripartite motif containing 54 [K10653]
  100024449: tripartite motif-containing protein 54-like [K10654]
  TRIM55 (100029317): tripartite motif containing 55 [K10654]
  TRIM63 (100015426): E3 ubiquitin-protein ligase TRIM63 [K10655; EC 2.3.2.27]
  TNNC2 (100021819): troponin C2, fast skeletal type [K12042]
  TNNI3 (100032908): troponin I3, cardiac type [K12044]
  TNNT2 (100013928): troponin T2, cardiac type [K12045]
  ACTC1 (100026925): actin, alpha, cardiac muscle 1 [K12314]
  ACTG2 (100012779): actin, gamma 2, smooth muscle, enteric [K12315]
  MYBPC1 (100020943): myosin binding protein C, slow type [K12557]
  SGCD (100025174): delta-sarcoglycan [K12563]
  SGCG (100024300): gamma-sarcoglycan [K12564]
  SGCA (100022573): alpha-sarcoglycan [K12565]
  SGCB (100018476): beta-sarcoglycan [K12566]
  MYBPC3 (100016276): myosin-binding protein C, cardiac-type [K12568]
  EMD (100021841): emerin [K12569]
  LMNA (100017764): lamin A/C [K12641]
  PKP2 (100012832): plakophilin 2 [K12642]
  MYL3 (100018980): myosin light chain 3 [K12749]
  MYL4 (100021133): myosin light chain 4 [K12750]
  MYL5 (100027358): myosin light chain 5 [K12753]
  MYL7 (100030115): myosin light chain 7 [K12754]
  MYL9 (100028971): myosin light chain 9 [K12755]
  MYL11 (100017537): myosin light chain, phosphorylatable, fast skeletal muscle [K12758]
  FHL1 (103105600): four and a half LIM domains 1 [K14365]
  FHL2 (100014654): four and a half LIM domains 2 [K14380]
  SDC2 (100030197): syndecan 2 [K16336]
  SDC3 (100032814): syndecan 3 [K16337]
  SDC4 (100029970): syndecan 4 [K16338]
  THBS1 (100031767): thrombospondin 1 [K16857]
  FBLN1 (100028461): fibulin 1 [K17307]
  FBLN2 (100028860): fibulin 2 [K17307]
  100026278: obscurin [K17531; EC 2.7.11.1]
  OBSCN (107649673): obscurin, cytoskeletal calmodulin and titin-interacting RhoGEF [K17531; EC 2.7.11.1]
  MYH7 (100024758): myosin heavy chain 7 [K17751]
  MYH6 (100030608): myosin heavy chain 6 [K17751]
  NEB (100014130): nebulin [K18267]
  SYNE1 (100032170): spectrin repeat containing nuclear envelope protein 1 [K19326]
  SYNE2 (100027559): spectrin repeat containing nuclear envelope protein 2 [K19346]
  SUN2 (100013242): Sad1 and UNC84 domain containing 2 [K19347]
  SUN1 (100021066): Sad1 and UNC84 domain containing 1 [K19347]
  LBR (100019067): lamin [K19532; EC 1.3.1.70]
  COL3A1 (100028423): collagen type III alpha 1 chain [K19720]
  COL27A1 (100009886): collagen type XXVII alpha 1 chain [K19721]
  COL24A1 (100011650): collagen type XXIV alpha 1 chain [K19721]
  COL5A3 (100013688): collagen type V alpha 3 chain [K19721]
  COL5A1 (100019638): collagen type V alpha 1 chain [K19721]
  COL11A2 (100026968): collagen type XI alpha 2 chain [K19721]
  COL5A2 (100028445): collagen type V alpha 2 chain [K19721]
  COL11A1 (100029695): collagen type XI alpha 1 chain [K19721]
  LDB3 (100013468): PDZ and LIM domain protein 5/6/7 [K19867]
  PDLIM5 (100016411): PDZ and LIM domain protein 5/6/7 [K19867]
  PDLIM7 (100031934): PDZ and LIM domain protein 5/6/7 [K19867]
  MYOT (100024740): myotilin [K19875]
  TCAP (100017295): titin-cap [K19879]
  ACTN3 (100015488): actinin alpha 3 [K21073]
  ACTN2 (100020948): actinin alpha 2 [K21073]
  ANKRD1 (100018702): ankyrin repeat domain-containing protein 1 [K21433]
  ANKRD2 (100021908): ankyrin repeat domain-containing protein 2 [K21434]
  ANKRD23 (100024853): ankyrin repeat domain-containing protein 23 [K21438]
  SYNE3 (100024312): spectrin repeat containing nuclear envelope family member 3 [K21761]
  MYPN (100015368): myopalladin [K22028]
  LMOD1 (100011381): leiomodin 1 [K22030]
  LMOD2 (100013525): leiomodin 2 [K22030]
  LMOD3 (100019848): leiomodin 3 [K22030]
  SSPN (100010039): sarcospan [K22194]
  FBN2 (100010760): fibrillin-2 [K23342]
  FBN3 (100025912): fibrillin 3 [K23342]
  PDLIM3 (100011638): PDZ and LIM domain protein 1/2/3/4 [K23353]
  PDLIM1 (100017547): PDZ and LIM domain protein 1/2/3/4 [K23353]
  PDLIM4 (100018463): PDZ and LIM domain protein 1/2/3/4 [K23353]
  PDLIM2 (100033108): PDZ and LIM domain protein 1/2/3/4 [K23353]
  SPTBN2 (100015194): spectrin beta, non-erythrocytic 2 [K23932]
  FMNL2 (100020263): formin like 2 [K23957]
  FMNL1 (100024338): formin like 1 [K23957]
  INF2 (100020063): inverted formin, FH2 and WH2 domain containing [K23958]
  SNTA1 (100032251): alpha-syntrophin [K24063]
  SNTB2 (100020083): beta-syntrophin [K24064]
  SNTB1 (100031927): beta-syntrophin [K24064]
  SYNPO2 (100018584): synaptopodin-2 [K24066]
  MYH13 (100027255): myosin-13 [K24220]
  MYH8 (100027290): myosin-8 [K24220]
  MYH4 (100027326): myosin-4 [K24220]
  MYH1 (100027344): myosin-1 [K24220]
  MYH2 (100027367): myosin-2 [K24220]
  MYH3 (100027388): myosin-3 [K24220]
  FHL3 (100031827): four and a half LIM domains protein 3 [K24414]
  NRAP (100027543): nebulin-related-anchoring protein [K24421]
  MYBPH (100015881): myosin-binding protein H [K24494]
  MYOM3 (100011199): myomesin [K24495]
  MYOM1 (100014748): myomesin [K24495]
  MYOM2 (100032513): myomesin [K24495]
  NEBL (100019946): nebulette [K25865]
  MYOZ1 (100010611): myozenin 1 [K26050]
  MYOZ2 (100018552): myozenin 2 [K26050]
  MYOZ3 (100029029): myozenin 3 [K26050]
  DTNA (100023710): dystrobrevin alpha [K26998]
  SGCE (100032266): epsilon-sarcoglycan [K27061]
  SGCZ (100014044): zeta-sarcoglycan [K27062]
  XIRP1 (100009898): xin actin-binding repeat-containing protein [K27381]
  XIRP2 (100023615): xin actin-binding repeat-containing protein [K27381]
  CKM (100015112): creatine kinase, M-type [K27382; EC 2.7.3.2]
  FLNC (100014995): filamin C [K27393]
  TMEM43 (100026320): transmembrane protein 43 [K27488]
